# Folate transport and metabolism - Paenalcaligenes hominis
KEGG pathway phn04981
Organism: Paenalcaligenes hominis (Prokaryotes > Bacteria > Betaproteobacteria > Paenalcaligenes)
Projected from a reference pathway through KEGG orthologs, so not all of it need apply to this organism.
Class: Organismal Systems > Digestive system

[Genes]
  PAEH1_10500: 5-formyltetrahydrofolate cyclo-ligase [K01934; EC 6.3.3.2]
  PAEH1_10805: dihydrofolate reductase [K00287; EC 1.5.1.3]
  glyA (PAEH1_06505): serine hydroxymethyltransferase [K00600; EC 2.1.2.1]
